A KEGG organism pathway
Organism: Pseudomonas knackmussii (Prokaryotes > Bacteria > other Gammaproteobacteria > Pseudomonas)
Projected from a reference pathway through KEGG orthologs, so not all of it need apply to this organism.

[Genes]
ppiA (PKB_4073): Peptidyl-prolyl cis-trans isomerase A [K03767; EC 5.2.1.8]

The pathway described above: Viral life cycle - HIV-1 - Pseudomonas knackmussii
KEGG pathway pkc03250
Class: Genetic Information Processing > Information processing in viruses
